(S)-reticuline biosynthesis II in Hypericibacter adhaerens
Subsystem of Hypericibacter-adhaerens (paromita98/RECONSTRUCTION-OF-GENOME-SCALE-METABOLIC-MODEL), a genome-scale metabolic model of Hypericibacter adhaerens. It holds 3 reactions and 12 genes.

- H+ + L-Tyrosine → CO2 + Tyramine in the cytosol. L-tyrosine carboxy-lyase (tyramine-forming) (EC 4.1.1.28, 4.1.1.25), no gene assigned.
- 2-Oxoglutarate + L-Dopa ⇌ L-Glutamate + 3-(3,4-Dihydroxyphenyl)pyruvate in the cytosol. 3,4-Dihydroxy-L-phenylalanine:2-oxoglutarate aminotransferase (EC 2.6.1.49), encoded by NZ_CP042582_1_1089423_1090838 or NZ_CP042582_1_1991488_1992942 or NZ_CP042582_1_2425832_2427343 or NZ_CP042582_1_2951513_2950020 or NZ_CP042582_1_2965782_2967065 or NZ_CP042582_1_3361461_3360064 or NZ_CP042582_1_4076537_4075089 or NZ_CP042582_1_5062143_5063585 or NZ_CP042582_1_5118414_5119880 or NZ_CP042582_1_5355824_5357293 or NZ_CP042582_1_722218_720725 or NZ_CP042582_1_957143_958567.
- H+ + L-Dopa → CO2 + Dopamine in the cytosol. 3,4-Dihydroxy-L-phenylalanine carboxy-lyase (EC 4.1.1.28, 4.1.1.25), no gene assigned.